NEK2: predicted functional interactions
Reactome functional interaction network. Organism: Homo sapiens.

- NEK2 has a predicted functional interaction (classifier score) with ANAPC13 (0.89), ANLN (0.96), ASPM (0.90), AURKB (0.96), AURKC (0.92), BECN1 (0.89), BIRC5 (0.96), BRCA1 (0.89), BUB1 (0.92), CCNA2 (0.95), CCNB1 (0.98), CCNB2 (0.96), CCNF (0.92), CDC25A (0.92), CDC25C (0.97), CDC6 (0.94), CDC7 (0.89), CDCA2 (0.97), CDCA3 (0.95), CDCA5 (0.98), CDCA8 (0.98), CDT1 (0.89), CENPA (0.98), CENPE (0.97), CENPF (0.98), CENPI (0.95), CENPK (0.93), CENPL (0.91), CENPN (0.91), CEP55 (0.97), CHEK1 (0.97), CKS1B (0.90), CKS2 (0.93), DLGAP5 (0.98), ECT2 (0.97), ERCC6L (0.95), ESCO2 (0.95), ESPL1 (0.96), EXO1 (0.97), FAM83D (0.88), FBXO5 (0.96), FZR1 (0.97), HJURP (0.98), KIF11 (0.99), KIF14 (0.98), KIF15 (0.97), KIF18A (0.97), KIF18B (0.94), KIF20B (0.89), KIF23 (0.98), KIF2C (0.98), KIFC1 (0.98), KNL1 (0.95), KNSTRN (0.95), MAP3K1 (0.88), MAPK1 (0.92), MELK (0.97), MKI67 (0.88), MND1 (0.92), MYBL2 (0.89), NCAPD2 (0.94), NCAPG (0.97), NCAPG2 (0.90), NCAPH (0.97), NDC80 (0.99), NEK1 (0.95), NEK11 (0.95), NUF2 (0.98), NUSAP1 (0.96), OIP5 (0.93), PBK (0.94), PKMYT1 (0.90), PPP1CA (0.94), PPP1CB (0.89), PPP1CC (0.90), PRC1 (0.98), PSMC3 (0.89), PTTG1 (0.97), RACGAP1 (0.96), RAD51 (0.95), RAD51AP1 (0.97), RAD54L (0.92), RRM2 (0.92), SGO1 (0.97), SGO2 (0.96), SKA1 (0.95), SKA3 (0.97), SPAG5 (0.97), SPC25 (0.96), TACC3 (0.95), TIMELESS (0.91), TOP2A (0.98), TRIP13 (0.94), TTK (0.97), UHRF1 (0.89), WDHD1 (0.93), ZWILCH (0.91), ZWINT (0.98).